Cytoskeleton organisation > microtubular network > microtubule dynamics > microtubule (MT) plus-end-tracking > MT plus-end-tracking protein (SPR1)
Setaria italica, MapMan bin assignment (PLAZA 5.0)

Identifier: 20.1.5.1.3
Parent bin: Cytoskeleton organisation > microtubular network > microtubule dynamics > microtubule (MT) plus-end-tracking

Genes assigned to this bin (4):
Seita.3G358000, Seita.7G208900, Seita.8G202100, Seita.9G362200
